Organism: Tarenaya hassleriana
Source: PlantRegMap
Method: promoter motif matches that lie in conserved elements or pass the FunTFBS conservation filter

Targets with a functional binding site (FunTFBS) (174):
LOC104814798, LOC104812070, LOC104808127, LOC104810330, LOC104823409, LOC104812351, LOC104820391, LOC104804713, LOC104825109, LOC104800968, LOC104822080, LOC104800981, LOC104801800, LOC104817984, LOC104811074, LOC104802977, LOC104812718, LOC104808679, LOC104819257, LOC104824894, LOC104809909, LOC104822973, LOC104808803, LOC104815663, LOC104810346,
LOC104812711, LOC104802594, LOC104820431, LOC104802138, LOC104821028, LOC104815799, LOC104803607, LOC104826024, LOC104820155, LOC104811694, LOC104825877, LOC104821615, LOC104802696, LOC104804635, LOC104824096, LOC104826276, LOC104819712, LOC104817933, LOC104826159, LOC104827570, LOC104799367, LOC104803387, LOC104802742, LOC104813866, LOC104820309,
LOC104827226, LOC104817518, LOC104817046, LOC104806422, LOC104824499, LOC104798860, LOC104825729, LOC104814295, LOC104806877, LOC104803263, LOC104805500, LOC104825805, LOC104800940, LOC104804636, LOC104807420, LOC104820291, LOC104815832, LOC104821522, TRNAS-UGA, LOC104820361, LOC104809366, LOC104812471, LOC104818245, LOC104802827, LOC104802959,
LOC104802927, LOC104801534, LOC104802376, LOC104814870, LOC104804253, LOC104814682, LOC104802798, LOC104798512, LOC104801020, LOC104812399, LOC104827244, LOC104807549, LOC104826160, LOC104823287, LOC104824406, LOC104804589, LOC104815109, LOC104817488, LOC104817461, LOC104827734, LOC104802779, LOC104820719, LOC104825110, LOC104812454, LOC104800128,
LOC104817853, LOC104802269, LOC104809973, LOC104802252, LOC104807657, LOC104825042, LOC104825378, LOC104803426, LOC104823081, LOC104819843, LOC104822714, LOC104812712, LOC104801019, LOC104808732, LOC104806112, LOC104820110, LOC104824123, LOC104821312, LOC104802724, LOC104814374, LOC104813006, LOC104807365, LOC104822698, LOC104812820, LOC104808804,
LOC104817462, LOC104823598, LOC104805502, LOC104799532, LOC104815183, LOC104812097, LOC104820363, LOC104822893, LOC104814885, LOC104812472, LOC104809738, LOC104813502, LOC104802589, LOC104806829, LOC104818531, LOC104827422, LOC104804526, LOC104827752, LOC104815664, LOC104810619, LOC104826826, LOC104823958, LOC104826832, LOC104824249, LOC104826988,
LOC104805328, LOC104826797, LOC104817517, LOC104806431, LOC104805327, LOC104824893, LOC104805584, LOC104822473, LOC104814738, LOC104801245, LOC104810014, LOC104810365, LOC104820490, LOC104818460, LOC104816641, LOC104826023, LOC104804096, LOC104806195, LOC104818820, LOC104821245, LOC104823895, LOC104811087, LOC104806296, LOC104802723

Targets with a motif in a conserved element (623):
LOC104819804, LOC104809480, LOC104821585, LOC104814247, LOC104810083, LOC104798369, LOC104816288, LOC104807022, LOC104820978, LOC104813116, LOC104811311, LOC104825420, LOC104816993, LOC104801458, LOC104812964, LOC104809176, LOC104805364, LOC104809641, LOC104826013, LOC104827451, LOC104814138, LOC104802153, LOC104815607, LOC104824401, LOC104802261,
LOC104822738, LOC104821595, LOC104826226, LOC104813701, LOC104826729, LOC104817233, LOC104803669, LOC104824707, LOC104799826, LOC104819837, LOC104824425, LOC104803376, LOC104810464, LOC104810388, LOC104809412, LOC104808754, LOC104825772, LOC104813144, LOC104822074, LOC104825031, LOC104818781, LOC104811627, LOC104822166, LOC104822951, LOC104823182,
LOC104798441, LOC104812999, LOC104815785, LOC104810925, LOC104826795, LOC104801390, LOC104805276, LOC104810542, LOC104822040, LOC104815147, LOC104811644, LOC104809957, LOC104811181, LOC104823252, LOC104808752, LOC104809679, LOC104813017, LOC104804545, LOC104815126, LOC104819064, LOC104801850, TRNAA-AGC, LOC104822404, LOC104818662, LOC104802628,
LOC104804257, LOC104810810, LOC104822346, LOC104822536, LOC104802806, LOC104822261, LOC104814352, LOC104805080, LOC104813624, LOC104810347, LOC104799782, LOC104820748, LOC104810080, LOC104812129, LOC104824539, LOC104818184, LOC104805469, LOC104819766, LOC104820911, TRNAK-CUU, LOC104799814, LOC104815863, LOC104798572, LOC104798555, LOC104802254,
LOC104802181, LOC104809977, TRNAV-AAC, LOC104816151, LOC104800430, LOC104813550, LOC104826907, LOC104810778, LOC104813029, LOC104807835, LOC104816377, LOC104810926, LOC104818243, LOC104809756, LOC104799313, LOC104807526, LOC104821297, LOC104813525, LOC104822891, LOC104809526, LOC104825659, LOC104810271, LOC104801573, LOC104802469, LOC104826438,
LOC104802756, LOC104813141, LOC104806766, LOC104802233, LOC104821911, LOC104802966, LOC104802377, LOC104815384, LOC104806482, LOC104804811, LOC104825078, LOC104802725, LOC104802639, LOC104826597, LOC104814074, LOC104810858, LOC104812740, LOC104814839, LOC104825115, LOC104816315, LOC104803239, LOC104824561, TRNAL-UAA, LOC104822728, LOC104816218,
LOC104823554, LOC104813534, LOC104803945, LOC104808815, LOC104823998, LOC104825930, LOC104800798, LOC104816495, LOC104798338, LOC104807962, LOC104822827, LOC104815486, TRNAY-GUA, LOC104824752, LOC104800966, LOC104803514, LOC104814450, LOC104819118, LOC104807261, LOC104808134, LOC104814704, LOC104823250, LOC104820190, LOC104805184, LOC104823257,
LOC104809661, LOC104798614, TRNAG-UCC, LOC104814518, LOC104807342, LOC104827347, LOC104810527, LOC104801547, LOC104805555, LOC104821825, LOC104811804, LOC104810571, LOC104804585, LOC104802393, LOC104802600, LOC104808828, LOC104812489, LOC104801241, LOC104809571, LOC104816842, LOC104825016, LOC104813444, LOC104821313, LOC104802579, LOC104809169,
LOC104804388, LOC104804583, LOC104799737, LOC104826884, LOC104805293, LOC104825158, LOC104807930, LOC104815927, LOC104802831, LOC104826003, LOC104799376, LOC104803752, LOC104815937, LOC104808428, LOC104800441, LOC104803571, LOC104811787, LOC104816547, LOC104814902, LOC104823904, LOC104803140, LOC104819431, LOC104798522, LOC104798945, LOC104811792,
LOC104811850, LOC104803877, LOC104816029, LOC104815484, LOC104813319, LOC104820368, LOC104801272, LOC104812445, LOC104804544, LOC104817574, LOC104818625, LOC104807573, LOC104826963, LOC104801983, LOC104824062, LOC104801718, LOC104816673, LOC104812644, LOC104810397, LOC104813735, LOC104823854, LOC104808274, LOC104803044, LOC104814398, LOC104807270,
LOC104818354, LOC104800065, LOC104812023, LOC104823621, LOC104823219, LOC104801212, LOC104808192, LOC104823905, LOC104808203, LOC104826004, LOC104809669, LOC104821397, LOC104800364, LOC104821975, LOC104800979, LOC104816803, LOC104823194, LOC104801339, LOC104813998, LOC104822169, LOC104819304, LOC104810572, LOC104826936, LOC104823406, LOC104805953,
LOC104810197, LOC104823449, LOC104812397, LOC104817606, LOC104813620, LOC104815437, LOC104812737, TRNAS-CGA, LOC104827077, LOC104801696, LOC104816011, LOC104825556, LOC104798953, LOC104799702, LOC104820946, LOC104818177, LOC104822274, LOC104799616, LOC104814980, LOC104826981, LOC104804457, LOC104822130, LOC104812113, LOC104822493, LOC104823092,
LOC104813619, LOC104817795, LOC104814862, LOC104801689, LOC104799218, LOC104816038, LOC104804379, LOC104822456, LOC104802482, LOC104820150, LOC104811063, LOC104815073, LOC104815523, LOC104810078, LOC104813682, LOC104814394, LOC104803061, LOC104817203, LOC104818879, LOC104825896, LOC104802873, LOC104816387, TRNAD-GUC, LOC104811423, TRNAG-CCC,
LOC104822486, LOC104826923, LOC104808139, LOC104815941, LOC104799578, LOC104822298, LOC104816197, LOC104801159, LOC104819377, LOC104803837, LOC104823810, LOC104819389, LOC104801209, LOC104805711, LOC104821777, LOC104819519, LOC104808357, LOC104812889, LOC104809304, LOC104806292, LOC104804749, LOC104807944, LOC104800110, LOC104798968, LOC104819858,
LOC104818899, LOC104806697, LOC104827604, LOC104803080, LOC104799192, LOC104825305, LOC104801178, LOC104813790, LOC104810742, LOC104820662, LOC104815084, LOC104825961, LOC104809962, LOC104819855, LOC104808499, LOC104821152, LOC104822041, LOC104804538, LOC104812814, LOC104810535, LOC104817781, LOC104812693, LOC104823505, LOC104800558, LOC104802266,
LOC104818436, LOC104818505, LOC104806727, LOC104806577, LOC104799697, LOC104800992, LOC104811875, LOC104814139, LOC104819724, LOC104818640, LOC104827645, LOC104813703, TRNAF-GAA, TRNAL-CAA, LOC104808802, LOC104825553, LOC104808888, LOC104799698, LOC104802733, LOC104817232, LOC104804319, LOC104807317, LOC104808807, LOC104798558, LOC104823972,
LOC104819509, LOC104808204, LOC104812141, LOC104803072, LOC104816140, LOC104803098, LOC104810284, LOC104826233, LOC104816653, LOC104815696, LOC104819771, LOC104826544, LOC104816457, LOC104798741, LOC104826452, LOC104820917, LOC104824709, LOC104814449, LOC104826986, LOC104817981, LOC104812443, LOC104806340, LOC104802818, LOC104809959, LOC104805050,
LOC104823676, LOC104805710, LOC104804689, LOC104824828, LOC104825897, LOC104826408, LOC104803504, LOC104801730, LOC104826376, LOC104807553, LOC104800677, LOC104806715, LOC104812493, LOC104807433, LOC104821383, LOC104802529, LOC104809791, LOC104814827, LOC104826955, LOC104821621, LOC104811620, LOC104809326, LOC104799162, LOC104813675, LOC104824854,
LOC104811759, LOC104822005, LOC104824375, LOC104802670, LOC104813669, LOC104819691, LOC104815378, LOC104820918, LOC104819315, LOC104820775, LOC104827123, LOC104817316, LOC104807515, LOC104822112, LOC104813352, LOC104812006, LOC104803863, LOC104827618, LOC104809357, LOC104811618, LOC104822781, LOC104798677, LOC104814947, LOC104813426, LOC104809056,
LOC104805368, LOC104807807, LOC104816674, LOC104822523, LOC104818763, LOC104807489, LOC104802271, LOC104803214, LOC104824869, LOC104824808, LOC104798618, LOC104814785, LOC104821333, LOC104827476, LOC104823242, LOC104813364, LOC104801895, LOC104821546, LOC104808728, LOC104804896, LOC104803317, LOC104824770, LOC104823796, LOC104803822, LOC104800086,
LOC104817239, LOC104812225, LOC104801210, LOC104812616, LOC104813818, LOC104805660, LOC104818372, LOC104801979, LOC104798966, LOC104827273, LOC104809758, LOC104817755, LOC104804672, LOC104812807, LOC104825997, LOC104812911, LOC104814098, LOC104820396, LOC104811280, LOC104801723, LOC104824948, LOC104801229, TRNAM-CAU, LOC104821203, LOC104819574,
LOC104812845, LOC104807133, LOC104803975, LOC104800512, LOC104817721, LOC104813321, LOC104819851, LOC104808722, LOC104821906, LOC104800486, LOC104799870, LOC104808097, LOC104819629, LOC104808918, LOC104821175, LOC104801766, LOC104820847, LOC104812059, LOC104806669, LOC104806999, LOC104801085, LOC104807029, LOC104802481, LOC104816217, LOC104819852,
LOC104801941, LOC104805470, LOC104800510, LOC104824393, LOC104805984, LOC104799505, LOC104810436, LOC104799787, LOC104815377, LOC104807599, LOC104812842, LOC104810820, LOC104822664, LOC104801997, LOC104810329, LOC104819665, LOC104811708, LOC104799424, LOC104821033, LOC104807403, LOC104821177, LOC104827262, LOC104799035, LOC104816106, LOC104801571,
LOC104804218, LOC104801705, LOC104817982, LOC104801288, LOC104820702, LOC104809940, LOC104824995, LOC104818638, LOC104805049, LOC104812745, TRNAE-CUC, LOC104801227, LOC104802102, LOC104816036, LOC104819973, LOC104808819, LOC104799465, LOC104814830, LOC104802355, LOC104821693, LOC104800761, LOC104825809, LOC104822078, LOC104803216, LOC104811064,
LOC104815752, LOC104807226, LOC104822457, LOC104821663, LOC104819171, LOC104817282, LOC104804606, LOC104817265, LOC104803889, LOC104815470, LOC104813385, LOC104806204, LOC104805917, LOC104807341, LOC104823244, LOC104820018, LOC104821246, LOC104815997, LOC104814491, LOC104804128, LOC104818678, TRNAN-GUU, LOC104800942

Regulon: LOC104807359 targets
Product: ethylene-responsive transcription factor ERF109-like
